Glycine, serine and threonine metabolism in Streptomyces wuyuanensis CGMCC 4 7042
Subsystem of EMBL GEMs Streptomyces wuyuanensis CGMCC 4 7042, a genome-scale metabolic model of Streptomyces wuyuanensis CGMCC 4 7042. It holds 3 reactions and 4 genes.
The model file names no subsystems; reactions are grouped by the subsystem or pathway that their identifiers have in BiGG, VMH, KEGG or MetaCyc, so a group may be only a fragment of its pathway.

1. Betaine-aldehyde dehydrogenase (BETALDHx), EC 1.2.1.8
   Betaine aldehyde + H2O + NAD+ → Glycine betaine + 2 H+ + NADH  (cytosol)
   Genes: BLT82_RS03115 [WP_093652254_1] or WP_093657784.1 or BLT82_RS27610 [WP_093659639_1]

2. Glycine-cleavage complex (GCCa), EC 1.4.4.2
   Glycine + H+ + Lipoylprotein → CO2 + S Aminomethyldihydrolipoylprotein  (cytosol)
   Genes: gcvP [WP_093654308_1]

3. Dihydrolipoamide dehydrogenase (LPD5)
   NAD+ + Dihydrolipoyl carrier protein LarG → H+ + NADH + Lipoyl carrier protein LarG  (cytosol)